Organism: Parapontixanthobacter aurantiacus. Proteins placed by automatic annotation (unreviewed entries).

Member: acyl phosphate:glycerol-3-phosphate acyltransferase (EC 2.3.1.275). Genes: plsY (GRI38_06350, A0A844ZIV4)
  an acyl phosphate + sn-glycerol 3-phosphate = a 1-acyl-sn-glycero-3-phosphate + phosphate [RHEA:34075]
Member: phosphate acyltransferase (EC 2.3.1.274). Genes: plsX (GRI38_06610, A0A844ZAX8)
  a fatty acyl-[ACP] + phosphate = an acyl phosphate + holo-[ACP] [RHEA:42292]

Pathway: phospholipid metabolism (lipid metabolism) in Parapontixanthobacter aurantiacus.
